Gut microbiome atlas model msp_1836: Valine, leucine and isoleucine degradation
Organism: unclassified Muribaculaceae (metagenomic species pangenome msp_1836)
7 reactions.
The model file names no subsystems; reactions are grouped by the subsystem or pathway that their identifiers have in BiGG, VMH, KEGG or MetaCyc, so a group may be only a fragment of its pathway.

- L-methylmalonyl-CoA ⇌ Succinyl-CoA in the cytosol. (R)-2-Methyl-3-oxopropanoyl-CoA CoA-carbonylmutase (EC 5.4.99.2), no gene assigned.
- 2-Oxoglutarate + L-Leucine ⇌ L-Glutamate + 4MOP in the cytosol. L-Leucine:2-oxoglutarate aminotransferase (EC 2.6.1.42, 2.6.1.6, 2.6.1.67), no gene assigned.
- 2-Oxoglutarate + L-Valine ⇌ L-Glutamate + 3-Methyl-2-oxobutanoate in the cytosol. L-Valine:2-oxoglutarate aminotransferase (EC 2.6.1.42, 2.6.1.6), no gene assigned.
- 2-Oxoglutarate + L-Isoleucine ⇌ L-Glutamate + 3MOP in the cytosol. L-Isoleucine:2-oxoglutarate aminotransferase (EC 2.6.1.42), no gene assigned.
- ATP + Propionyl-CoA + H2CO3 → ADP + Phosphate + H+ + D-methylmalonyl-CoA in the cytosol. Propanoyl-CoA:carbon-dioxide ligase (ADP-forming) (EC 6.4.1.3), no gene assigned.
- L-methylmalonyl-CoA ⇌ D-methylmalonyl-CoA in the cytosol. (R)-2-Methyl-3-oxopropanoyl-CoA 2-epimerase (EC 5.1.99.1), no gene assigned.
- FADH2 + Dimethylacryloyl-CoA → FAD + Isovaleryl-CoA in the cytosol. 3-Methylbutanoyl-CoA:(acceptor) 2,3-oxidoreductase (EC 1.3.99.3, 1.3.99.10), no gene assigned.